Organism: Teichococcus aestuarii. Proteins placed by automatic annotation (unreviewed entries).

Sub-pathway: chorismate from D-erythrose 4-phosphate and phosphoenolpyruvate
Step 2 of 7: 3-dehydroquinate synthase (EC 4.2.3.4); shikimate kinase (EC 2.7.1.71). Genes: aroK (CR165_07545, A0A2U1V7A3)
  7-phospho-2-dehydro-3-deoxy-D-arabino-heptonate = 3-dehydroquinate + phosphate [RHEA:21968]
  shikimate + ATP = 3-phosphoshikimate + ADP + H(+) [RHEA:13121]
Step 3 of 7: 3-dehydroquinate dehydratase (EC 4.2.1.10). Genes: aroQ (CR165_15825, A0A2U1V1H7)
  3-dehydroquinate = 3-dehydroshikimate + H2O [RHEA:21096]
Step 4 of 7: shikimate dehydrogenase (NADP(+)) (EC 1.1.1.25). Genes: aroE (CR165_00985, A0A2U1VAJ5)
  shikimate + NADP(+) = 3-dehydroshikimate + NADPH + H(+) [RHEA:17737]
Step 6 of 7: 3-phosphoshikimate 1-carboxyvinyltransferase (EC 2.5.1.19). Genes: aroA (CR165_04435, A0A2U1V919)
  3-phosphoshikimate + phosphoenolpyruvate = 5-O-(1-carboxyvinyl)-3-phosphoshikimate + phosphate [RHEA:21256]
Step 7 of 7: chorismate synthase (EC 4.2.3.5). Genes: aroC (CR165_04065, A0A2U1V806)
  5-O-(1-carboxyvinyl)-3-phosphoshikimate = chorismate + phosphate [RHEA:21020]

Pathway: chorismate biosynthesis (metabolic intermediate biosynthesis) in Teichococcus aestuarii.
